Sphingobacterium bambusae KACC 22910

Carbohydrate-active enzymes of this genome, by CAZy family (locus or protein name [GenBank protein]).
Taxonomy ID: 662858
Lineage: cellular organisms; Bacteria; Pseudomonadati; FCB group; Bacteroidota/Chlorobiota group; Bacteroidota; Sphingobacteriia; Sphingobacteriales; Sphingobacteriaceae; Sphingobacterium
Glycoside Hydrolases (GH) in 166 proteins; GlycosylTransferases (GT) in 56 proteins; Polysaccharide Lyases (PL) in 8 proteins; Carbohydrate Esterases (CE) in 16 proteins; Carbohydrate-Binding Modules (CBM) in 24 proteins

GH1 (1): SCB77_10680 [WPL50913.1]
GH2 (16): SCB77_08750 [WPL50535.1]; SCB77_09005 [WPL50581.1]; SCB77_09180 [WPL50616.1]; SCB77_09110 [WPL50602.1]; SCB77_08795 [WPL50544.1]; SCB77_09245 [WPL50629.1]; SCB77_05420 [WPL49893.1]; SCB77_10745 [WPL50926.1]; SCB77_01700 [WPL49179.1]; SCB77_13405 [WPL46959.1]; SCB77_21685 [WPL48564.1]; SCB77_03330 [WPL49482.1]; SCB77_01690 [WPL49177.1]; SCB77_22500 [WPL48725.1]; SCB77_18510 [WPL47945.1]; SCB77_22925 [WPL48809.1]
GH2+CBM32 (1): SCB77_08560 [WPL50497.1]
GH2+CBM57+CBM97 (1): SCB77_09315 (fragment) [WPL50643.1]
GH3 (3): SCB77_08315 [WPL50451.1]; SCB77_01910 (BglX) [WPL51141.1]; SCB77_12560 [WPL46796.1]
GH13 (1): SCB77_20560 (TreZ) [WPL48342.1]
GH13+GH77 (1): SCB77_20575 (TreY) [WPL48345.1]
GH15 (3): SCB77_14030 [WPL47083.1]; SCB77_21335 [WPL48496.1]; SCB77_00245 [WPL48894.1]
GH16+GH43 (1): SCB77_05425 [WPL49894.1]
GH18 (1): SCB77_13660 [WPL47009.1]
GH20 (5): SCB77_16190 [WPL47494.1]; SCB77_13295 [WPL46937.1]; SCB77_15205 [WPL47305.1]; SCB77_13300 [WPL46938.1]; SCB77_14100 [WPL47096.1]
GH23 (1): SCB77_05985 [WPL50003.1]
GH23+CBM50+CBM50 (1): SCB77_15865 [WPL47431.1]
GH25 (1): SCB77_00995 [WPL49040.1]
GH26 (1): SCB77_13050 [WPL46889.1]
GH28 (7): SCB77_09325 [WPL50645.1]; SCB77_08775 [WPL50540.1]; SCB77_09195 [WPL50619.1]; SCB77_08780 [WPL50541.1]; SCB77_08720 [WPL50529.1]; SCB77_13340 [WPL46946.1]; SCB77_12000 [WPL46691.1]
GH29 (9): SCB77_08260 [WPL50440.1]; SCB77_04180 [WPL49648.1]; SCB77_09525 [WPL50685.1]; SCB77_08325 [WPL50453.1]; SCB77_21730 [WPL48573.1]; SCB77_22505 [WPL48726.1]; SCB77_16185 [WPL47493.1]; SCB77_19035 [WPL48049.1]; SCB77_03265 [WPL49469.1]
GH30 (1): SCB77_08085 [WPL50406.1]
GH31 (2): SCB77_18735 [WPL47990.1]; SCB77_21665 [WPL48560.1]
GH31+CBM32 (1): SCB77_15165 [WPL47297.1]
GH32 (1): SCB77_04090 [WPL49630.1]
GH33 (2): SCB77_08255 [WPL50439.1]; SCB77_09235 [WPL50627.1]
GH43 (15): SCB77_09035 [WPL50587.1]; SCB77_10790 [WPL50935.1]; SCB77_09260 [WPL50632.1]; SCB77_08830 [WPL50551.1]; SCB77_08665 [WPL50518.1]; SCB77_09030 [WPL50586.1]; SCB77_18680 [WPL47979.1]; SCB77_01820 [WPL49203.1]; SCB77_13185 [WPL46916.1]; SCB77_20750 [WPL48380.1]; SCB77_18695 [WPL47982.1]; SCB77_01905 [WPL49217.1]; SCB77_16765 [WPL47609.1]; SCB77_12060 [WPL46703.1]; SCB77_13180 [WPL46915.1]
GH43+CBM32 (2): SCB77_03785 [WPL49571.1]; SCB77_16740 [WPL47604.1]
GH43+CBM61 (2): SCB77_19345 [WPL48111.1]; SCB77_01275 [WPL49094.1]
GH43+CBM91 (2): SCB77_11985 [WPL51112.1]; SCB77_21690 [WPL48565.1]
GH43+GH43 (1): SCB77_13400 [WPL46958.1]
GH51 (4): SCB77_08840 [WPL50553.1]; SCB77_08670 [WPL50519.1]; SCB77_04020 [WPL49618.1]; SCB77_18600 [WPL47963.1]
GH53 (1): SCB77_18505 [WPL47944.1]
GH73+CBM50 (2): SCB77_11800 [WPL46653.1]; SCB77_11795 [WPL46652.1]
GH76 (4): SCB77_18415 [WPL47926.1]; SCB77_13085 [WPL46896.1]; SCB77_13090 [WPL46897.1]; SCB77_18425 [WPL47928.1]
GH78 (6): SCB77_09240 [WPL50628.1]; SCB77_09190 [WPL50618.1]; SCB77_07965 [WPL50383.1]; SCB77_09115 [WPL50603.1]; SCB77_03715 [WPL49557.1]; SCB77_19925 [WPL48224.1]
GH84 (1): SCB77_04475 [WPL49706.1]
GH88 (3): SCB77_14650 [WPL47203.1]; SCB77_14690 [WPL47211.1]; SCB77_01695 [WPL49178.1]
GH92 (10): SCB77_08235 [WPL50435.1]; SCB77_08320 [WPL50452.1]; SCB77_00870 [WPL49015.1]; SCB77_20555 [WPL48341.1]; SCB77_11955 [WPL46683.1]; SCB77_20930 [WPL48416.1]; SCB77_19875 [WPL48215.1]; SCB77_20920 [WPL48414.1]; SCB77_20605 [WPL48351.1]; SCB77_19860 [WPL48212.1]
GH95 (6): SCB77_09520 [WPL50684.1]; SCB77_09320 (fragment) [WPL50644.1]; SCB77_03355 [WPL49487.1]; SCB77_14655 (fragment) [WPL47204.1]; SCB77_14660 (fragment) [WPL47205.1]; SCB77_03335 [WPL49483.1]
GH97 (1): SCB77_13375 [WPL46953.1]
GH105 (5): SCB77_08650 [WPL50515.1]; SCB77_08845 [WPL50554.1]; SCB77_08755 [WPL50536.1]; SCB77_12005 [WPL46692.1]; SCB77_22955 [WPL48815.1]
GH106 (4): SCB77_08740 [WPL50533.1]; SCB77_10915 (fragment) [WPL50959.1]; SCB77_09105 [WPL50601.1]; SCB77_03725 [WPL49559.1]
GH109 (1): SCB77_15185 [WPL47301.1]
GH115 (1): SCB77_22085 [WPL48643.1]
GH123 (1): SCB77_04620 [WPL49735.1]
GH125 (1): SCB77_17660 [WPL47777.1]
GH127 (1): SCB77_09100 [WPL50600.1]
GH130 (2): SCB77_02600 [WPL49342.1]; SCB77_14465 [WPL47167.1]
GH137 (1): SCB77_09185 [WPL50617.1]
GH138 (1): SCB77_09335 [WPL50647.1]
GH139 (1): SCB77_09090 [WPL50598.1]
GH140 (1): SCB77_09265 [WPL50633.1]
GH141 (1): SCB77_09165 [WPL50613.1]
GH142 (2): SCB77_09330 [WPL50646.1]; SCB77_05290 [WPL49867.1]
GH143 (1): SCB77_09255 [WPL50631.1]
GH144 (3): SCB77_02350 [WPL49298.1]; SCB77_01895 [WPL49215.1]; SCB77_01900 [WPL49216.1]
GH146 (2): SCB77_08655 [WPL50516.1]; SCB77_18060 [WPL47856.1]
GH147 (1): SCB77_18485 [WPL47940.1]
GH154 (3): SCB77_08635 [WPL50512.1]; SCB77_08645 [WPL50514.1]; SCB77_14685 [WPL47210.1]
GH158+GH16 (1): SCB77_19365 [WPL48115.1]
GH171 (1): SCB77_12640 [WPL46811.1]
GH177 (2): SCB77_02500 [WPL49324.1]; SCB77_17735 [WPL47792.1]
GH182 (1): SCB77_18700 [WPL47983.1]
GH191 (1): SCB77_03795 [WPL49573.1]
GT1 (1): SCB77_02175 [WPL49264.1]
GT2 (18): SCB77_05080 [WPL49827.1]; SCB77_05075 [WPL49826.1]; SCB77_09875 [WPL50754.1]; SCB77_13475 [WPL46972.1]; SCB77_13490 [WPL46975.1]; SCB77_15605 [WPL47380.1]; SCB77_15610 [WPL47381.1]; SCB77_15625 [WPL47384.1]; SCB77_02635 [WPL49349.1]; SCB77_16015 [WPL47459.1]; SCB77_15630 [WPL47385.1]; SCB77_13520 [WPL46981.1]; SCB77_15620 [WPL47383.1]; SCB77_13365 [WPL46951.1]; SCB77_13480 [WPL46973.1]; SCB77_12470 [WPL46778.1]; SCB77_22415 [WPL48709.1]; SCB77_14895 [WPL47250.1]
GT4 (11): SCB77_07600 (BshA) [WPL50311.1]; SCB77_12895 [WPL46858.1]; SCB77_00350 [WPL48913.1]; SCB77_13540 [WPL46985.1]; SCB77_02055 [WPL49245.1]; SCB77_13015 [WPL46882.1]; SCB77_15645 [WPL47388.1]; SCB77_13530 [WPL46983.1]; SCB77_12890 [WPL46857.1]; SCB77_15535 [WPL47366.1]; SCB77_02065 [WPL49247.1]
GT5 (2): SCB77_08565 (fragment) [WPL50498.1]; SCB77_18745 [WPL47992.1]
GT8 (1): SCB77_13495 [WPL46976.1]
GT11 (1): SCB77_15600 [WPL47379.1]
GT14 (2): SCB77_13500 [WPL46977.1]; SCB77_13510 [WPL46979.1]
GT19 (1): SCB77_00460 (LpxB) [WPL48934.1]
GT20 (2): SCB77_00240 [WPL48893.1]; SCB77_02265 (GgpS) [WPL49282.1]
GT26 (1): SCB77_13035 [WPL46886.1]
GT28 (1): SCB77_06825 (MurG) [WPL50162.1]
GT30 (1): SCB77_13785 [WPL47034.1]
GT32 (3): SCB77_01525 [WPL49144.1]; SCB77_16025 [WPL47461.1]; SCB77_15640 [WPL47387.1]
GT51 (3): SCB77_08065 (MtgA) [WPL50402.1]; SCB77_14480 [WPL47170.1]; SCB77_15325 [WPL47328.1]
GT119 (2): SCB77_06830 [WPL50163.1]; SCB77_04890 (RodA) [WPL49789.1]
GTnc (6): SCB77_10605 [WPL50898.1]; SCB77_07985 [WPL50387.1]; SCB77_15650 [WPL47389.1]; SCB77_13025 [WPL46884.1]; SCB77_13505 [WPL46978.1]; SCB77_15615 [WPL47382.1]
PL1 (3): SCB77_04335 [WPL49679.1]; SCB77_09285 [WPL50637.1]; SCB77_09290 [WPL50638.1]
PL11+GH159 (1): SCB77_08770 [WPL50539.1]
PL26 (1): SCB77_03610 [WPL49536.1]
PL33 (1): SCB77_14680 [WPL47209.1]
PL42 (1): SCB77_08640 [WPL50513.1]
CE4 (2): SCB77_09900 [WPL50759.1]; SCB77_17560 (fragment) [WPL47757.1]
CE8 (1): SCB77_11980 [WPL46688.1]
CE9 (2): SCB77_13285 (NagA) [WPL51116.1]; SCB77_12615 (NagA) [WPL46806.1]
CE11 (1): SCB77_14185 [WPL47112.1]
CE12 (4): SCB77_08760 [WPL50537.1]; SCB77_08765 [WPL50538.1]; SCB77_08895 [WPL50564.1]; SCB77_11990 [WPL46689.1]
CE12+PL11 (1): SCB77_08855 [WPL50556.1]
CE14 (1): SCB77_00575 (Bshb1) [WPL48956.1]
CE19 (1): SCB77_09205 [WPL50621.1]
CE20 (3): SCB77_09250 [WPL50630.1]; SCB77_09095 [WPL50599.1]; SCB77_03735 [WPL49561.1]
CBM32 (6): SCB77_08070 [WPL50403.1]; SCB77_13240 [WPL46927.1]; SCB77_03780 [WPL49570.1]; SCB77_15800 [WPL47418.1]; SCB77_03690 [WPL49552.1]; SCB77_13250 [WPL46929.1]
CBM48+GH13 (2): SCB77_20565 (GlgX) [WPL48343.1]; SCB77_18740 (GlgB) [WPL47991.1]
CBM50+CBM50 (1): SCB77_18015 [WPL47847.1]
CBM96 (1): SCB77_13325 [WPL46943.1]
CBMnc (1): SCB77_16835 [WPL47622.1]